Ascorbate and aldarate metabolism - Sediminibacterium planctonicum
KEGG pathway sedt00053
Organism: Sediminibacterium planctonicum (Prokaryotes > Bacteria > Bacteroidota > Sediminibacterium)
The steps and any description are KEGG's general ones. This genome's genes are matched to them by orthology.
Class: Metabolism > Carbohydrate metabolism

[Reactions]
* UDP-glucose => UDP-glucuronate. UDP-glucose + H2O + 2 NAD+ <=> UDP-glucuronate + 2 NADH + 2 H+ (R00286, EC 1.1.1.22). Catalysed by UDPglucose 6-dehydrogenase: ugd (TEGAF0_10880).
* D-Glucuronolactone <=> D-Glucarate. D-Glucuronolactone + NAD+ + 2 H2O <=> D-Glucarate + NADH + H+ (R02957, EC 1.2.1.3). Catalysed by aldehyde dehydrogenase (NAD+): TEGAF0_18030.
* 2,5-Dioxopentanoate <=> 2-Oxoglutarate. 2,5-Dioxopentanoate + NADP+ + H2O <=> 2-Oxoglutarate + NADPH + H+ (R00264, EC 1.2.1.26, 1.2.1.3). Catalysed by aldehyde dehydrogenase (NAD+): TEGAF0_18030; 2,5-dioxopentanoate dehydrogenase: TEGAF0_19800.
